Organism: Ziziphus jujuba. Proteins placed by automatic annotation (unreviewed entries).

Sub-pathway: lanosterol from farnesyl diphosphate
Step 1 of 3: squalene synthase (EC 2.5.1.21). Genes: LOC107426708 (A0A6P4ATA1)
  2 (2E,6E)-farnesyl diphosphate + NADPH + H(+) = squalene + 2 diphosphate + NADP(+) [RHEA:32295]
  2 (2E,6E)-farnesyl diphosphate + NADH + H(+) = squalene + 2 diphosphate + NAD(+) [RHEA:32299]
Step 2 of 3: squalene monooxygenase (EC 1.14.14.17). Genes: LOC107420604 (A0A6P3ZXA9), LOC107425040 (A0A6P4A9C8), LOC107427482 (A0A6P4AFI1), LOC107427466 (A0A6P4AVV2), LOC107427421 (A0A6P4B4G0)
  squalene + reduced [NADPH--hemoprotein reductase] + O2 = (S)-2,3-epoxysqualene + oxidized [NADPH--hemoprotein reductase] + H2O + H(+) [RHEA:25282]

Pathway: lanosterol biosynthesis (terpene metabolism) in Ziziphus jujuba.
